CDP-diacylglycerol biosynthesis in Dyadobacter soli

Class: Phospholipid metabolism. Proteins placed by automatic annotation (unreviewed entries).

Sub-pathway: CDP-diacylglycerol from sn-glycerol 3-phosphate
Step 3 of 3: phosphatidate cytidylyltransferase (EC 2.7.7.41). Genes: SAMN04487996_104263 (A0A1G7BPE0)
  a 1,2-diacyl-sn-glycero-3-phosphate + CTP + H(+) = a CDP-1,2-diacyl-sn-glycerol + diphosphate [RHEA:16229]
